Clusters of the STRING functional association network
Organism: Chlorobaculum tepidum
Each line gives the genes, then the name.

CT0984 (Hypothetical protein); CT1051 (Hypothetical protein); CT1463 (Hypothetical protein); CT1569 (Hypothetical protein); CT1571 (Hypothetical protein) -> Signal transduction response regulator, C-terminal effector, and CBS domain superfamily
CT0017 (Hypothetical protein); ompH (Outer membrane protein OmpH); CT0266 (Bacterial surface antigen family protein); CT0523 (Hypothetical protein); CT1194 (Hypothetical protein); CT1375 (Conserved hypothetical protein); CT1556 (Conserved hypothetical protein); CT1668 (Hypothetical protein); CT1669 (Hypothetical protein); CT2009 (Hypothetical protein); CT2013 (Hypothetical protein); CT2096 (Hypothetical protein) -> Mixed, incl. POTRA domain, BamA/TamA-like, and Outer membrane lipoprotein BamD-like
CT0017 (Hypothetical protein); CT0266 (Bacterial surface antigen family protein); CT0523 (Hypothetical protein); CT2009 (Hypothetical protein); CT2013 (Hypothetical protein); CT2096 (Hypothetical protein) -> Mixed, incl. Membrane assembly, and Outer membrane lipoprotein BamD-like
CT0761 (Hypothetical protein); CT0762 (Conserved hypothetical protein); CT0763 (Ferrochelatase, putative); CT0764 (TPR domain protein); CT0765 (Hypothetical protein) -> Mixed, incl. Ferrochelatase, and Negative regulation of RNA metabolic process
CT0632 (Identified by match to protein family HMM PF01148); CT0633 (ExbB/TolQ family protein); CT0634 (ExbD/TolR family protein); CT0635 (Hypothetical protein); CT0636 (tolB protein, putative); CT0637 (Hypothetical protein); pal (Peptidoglycan-associated lipoprotein); CT0640 (Conserved hypothetical protein); CT1542 (TonB-dependent receptor, putative); CT1583 (Identified by match to protein family HMM PF03544); CT1584 (Hypothetical protein); CT1585 (Hypothetical protein); CT1586 (MotA/TolQ/ExbB proton channel family protein); CT1587 (Hypothetical protein) -> Mixed, incl. Protein transport, and OmpA family
CT0633 (ExbB/TolQ family protein); CT0634 (ExbD/TolR family protein); CT0636 (tolB protein, putative); pal (Peptidoglycan-associated lipoprotein); CT0640 (Conserved hypothetical protein) -> Mixed, incl. OmpA family, and Protein import
CT0635 (Hypothetical protein); CT1542 (TonB-dependent receptor, putative); CT1583 (Identified by match to protein family HMM PF03544); CT1584 (Hypothetical protein); CT1585 (Hypothetical protein); CT1586 (MotA/TolQ/ExbB proton channel family protein) -> Mixed, incl. Biopolymer transport protein ExbD/TolR, and MotA/TolQ/ExbB proton channel
CT0061 (Hypothetical protein); CT0062 (Conserved hypothetical protein); CT0063 (Magnesium chelatase, subunit I, putative); CT0078 (Hypothetical protein); CT2278 (Conserved hypothetical protein); CT2279 (Conserved hypothetical protein) -> Von Willebrand factor, type A, and ChlI/MoxR, AAA lid domain
CT0087 (Conserved hypothetical protein); kdsA (2-dehydro-3-deoxyphosphooctonate aldolase); CT0209 (Cytidylyltransferase family protein); CT0211 (Acyltransferase, HtrB/MsbB family); CT0218 (Hypothetical protein); CT0219 (Glycosyl transferase); CT0220 (Hypothetical protein); CT0221 (Heptosyltransferase); CT0222 (Hypothetical protein); CT0253 (Hypothetical protein); CT0270 (Carbohydrate isomerase, KpsF/GutQ family); lpxB (lipid-A-disaccharide synthase, putative); kdtA (3-deoxy-D-manno-octulosonic-acid transferase); CT0740 (Membrane protein, putative); CT0824 (Conserved hypothetical protein); CT1168 (Carbohydrate kinase, PfkB family); rfaD (ADP-L-glycero-D-mannoheptose-6-epimerase); lpxD (UDP-3-O-3-hydroxymyristoyl glucosamine N-acyltransferase); CT1549 (Membrane protein, putative); lpxC/fabZ (3-hydroxyacyl-[acyl-carrier-protein] dehydratase FabZ); CT1675 (Conserved hypothetical protein); lpxK (Tetraacyldisaccharide 4'-kinase); kpsU (3-deoxy-manno-octulosonate cytidylyltransferase); CT1901 (ABC transporter, ATP-binding protein); lpxA (acyl-(acyl-carrier-protein)--UDP-N- acetylglucosamine O-acyltransferas); gmhB (Histidinol phosphatase-related protein, putative); lpcA (Phosphoheptose isomerase); CT2137 (Heptosyltransferase) -> Lipopolysaccharide biosynthesis, and Permease LptG/LptF-related
CT0087 (Conserved hypothetical protein); kdsA (2-dehydro-3-deoxyphosphooctonate aldolase); CT0209 (Cytidylyltransferase family protein); CT0211 (Acyltransferase, HtrB/MsbB family); CT0253 (Hypothetical protein); CT0270 (Carbohydrate isomerase, KpsF/GutQ family); lpxB (lipid-A-disaccharide synthase, putative); kdtA (3-deoxy-D-manno-octulosonic-acid transferase); CT0740 (Membrane protein, putative); CT0824 (Conserved hypothetical protein); CT1168 (Carbohydrate kinase, PfkB family); rfaD (ADP-L-glycero-D-mannoheptose-6-epimerase); lpxD (UDP-3-O-3-hydroxymyristoyl glucosamine N-acyltransferase); CT1549 (Membrane protein, putative); lpxC/fabZ (3-hydroxyacyl-[acyl-carrier-protein] dehydratase FabZ); CT1675 (Conserved hypothetical protein); lpxK (Tetraacyldisaccharide 4'-kinase); kpsU (3-deoxy-manno-octulosonate cytidylyltransferase); CT1901 (ABC transporter, ATP-binding protein); lpxA (acyl-(acyl-carrier-protein)--UDP-N- acetylglucosamine O-acyltransferas); gmhB (Histidinol phosphatase-related protein, putative); lpcA (Phosphoheptose isomerase); CT2137 (Heptosyltransferase) -> Lipopolysaccharide biosynthesis, and Permease LptG/LptF-related
CT0087 (Conserved hypothetical protein); kdsA (2-dehydro-3-deoxyphosphooctonate aldolase); CT0211 (Acyltransferase, HtrB/MsbB family); CT0253 (Hypothetical protein); CT0270 (Carbohydrate isomerase, KpsF/GutQ family); lpxB (lipid-A-disaccharide synthase, putative); kdtA (3-deoxy-D-manno-octulosonic-acid transferase); CT0740 (Membrane protein, putative); CT0824 (Conserved hypothetical protein); lpxD (UDP-3-O-3-hydroxymyristoyl glucosamine N-acyltransferase); CT1549 (Membrane protein, putative); lpxC/fabZ (3-hydroxyacyl-[acyl-carrier-protein] dehydratase FabZ); CT1675 (Conserved hypothetical protein); lpxK (Tetraacyldisaccharide 4'-kinase); kpsU (3-deoxy-manno-octulosonate cytidylyltransferase); CT1901 (ABC transporter, ATP-binding protein); lpxA (acyl-(acyl-carrier-protein)--UDP-N- acetylglucosamine O-acyltransferas) -> Lipopolysaccharide biosynthesis, and Permease LptG/LptF-related
CT0087 (Conserved hypothetical protein); kdsA (2-dehydro-3-deoxyphosphooctonate aldolase); CT0270 (Carbohydrate isomerase, KpsF/GutQ family); lpxB (lipid-A-disaccharide synthase, putative); kdtA (3-deoxy-D-manno-octulosonic-acid transferase); CT0824 (Conserved hypothetical protein); lpxD (UDP-3-O-3-hydroxymyristoyl glucosamine N-acyltransferase); lpxC/fabZ (3-hydroxyacyl-[acyl-carrier-protein] dehydratase FabZ); lpxK (Tetraacyldisaccharide 4'-kinase); kpsU (3-deoxy-manno-octulosonate cytidylyltransferase); lpxA (acyl-(acyl-carrier-protein)--UDP-N- acetylglucosamine O-acyltransferas) -> Lipopolysaccharide biosynthesis
lpxB (lipid-A-disaccharide synthase, putative); kdtA (3-deoxy-D-manno-octulosonic-acid transferase); lpxD (UDP-3-O-3-hydroxymyristoyl glucosamine N-acyltransferase); lpxC/fabZ (3-hydroxyacyl-[acyl-carrier-protein] dehydratase FabZ); lpxK (Tetraacyldisaccharide 4'-kinase); lpxA (acyl-(acyl-carrier-protein)--UDP-N- acetylglucosamine O-acyltransferas) -> Lipid A biosynthesis
CT0087 (Conserved hypothetical protein); kdsA (2-dehydro-3-deoxyphosphooctonate aldolase); CT0270 (Carbohydrate isomerase, KpsF/GutQ family); CT0824 (Conserved hypothetical protein); kpsU (3-deoxy-manno-octulosonate cytidylyltransferase) -> KdsC family, and Lipopolysaccharide biosynthesis
CT0209 (Cytidylyltransferase family protein); CT1168 (Carbohydrate kinase, PfkB family); gmhB (Histidinol phosphatase-related protein, putative); lpcA (Phosphoheptose isomerase); CT2137 (Heptosyltransferase) -> Carbohydrate metabolism, and Carbohydrate kinase PfkB
rpsO (Ribosomal protein S15); rpsP (Ribosomal protein S16); rpmG (Ribosomal protein L33); rplU (Ribosomal protein L21); rpmA (Ribosomal protein L27); rpmB (Ribosomal protein L28); rpmF (Ribosomal protein L32); rplI (Ribosomal protein L9); rpsR (Ribosomal protein S18); rpsF (Ribosomal protein S6) -> Zinc-binding ribosomal protein, and Ribosome
CT0218 (Hypothetical protein); CT0219 (Glycosyl transferase); CT0220 (Hypothetical protein); CT0221 (Heptosyltransferase); CT0222 (Hypothetical protein) -> Mixed, incl. Glycosyl transferase, family 9, and Glycosyl transferases group 1
CT0537 (Hypothetical protein); CT0538 (Identified by match to protein family HMM PF01545); CT0539 (Hypothetical protein); CT1301 (Identified by match to protein family HMM PF00326); CT2092 (Conserved hypothetical protein) -> Mixed, incl. Dimerisation domain of Zinc Transporter, and Coenzyme Q-binding protein COQ10, START domain
CT1564 (Conserved hypothetical protein); CT1566 (Conserved hypothetical protein); bmrU (bmrU protein); CT1568 (Protein-tyrosine-phosphatase); CT1570 (Hypothetical protein) -> Mixed, incl. NAD+ kinase activity, and Cytokinin biosynthesis
rpsO (Ribosomal protein S15); rpsP (Ribosomal protein S16); rpmB (Ribosomal protein L28); rpmF (Ribosomal protein L32); rpsF (Ribosomal protein S6) -> Mixed, incl. L28p-like, and Zinc-binding ribosomal protein
CT0148 (Oxidoreductase, short-chain dehydrogenase/reductase family); CT0183 (ABC-type drug export system, membrane protein); CT0184 (ABC-type drug export system, ATP-binding protein); CT0186 (Hypothetical protein); CT0213 (Hypothetical protein); CT0215 (ABC transporter, ATP-binding protein); CT0259 (ABC transporter, ATP-binding protein); vpsC (vpsC protein); CT0326 (ABC transporter, ATP-binding protein); CT0327 (Conserved hypothetical protein); CT0609 (Sepiapterin reductase); hdhA (7-alpha-hydroxysteroid dehydrogenase); CT0972 (Anti-anti-sigma factor, putative); rsbW (Anti-sigma factor); CT1143 (Oxidoreductase, short chain dehydrogenase/reductase family); CT1308 (Oxidoreductase, short-chain dehydrogenase/reductase family); CT1501 (ABC transporter, ATP-binding protein); CT1766 (3-oxoacyl-(acyl-carrier-protein) reductase, putative); CT2085 (Oxidoreductase, short-chain dehydrogenase/reductase family) -> Mixed, incl. KR domain, and Mtb iron assimilation by chelation
CT0183 (ABC-type drug export system, membrane protein); CT0184 (ABC-type drug export system, ATP-binding protein); CT0186 (Hypothetical protein); CT0259 (ABC transporter, ATP-binding protein); vpsC (vpsC protein); CT0326 (ABC transporter, ATP-binding protein); CT0327 (Conserved hypothetical protein); CT0972 (Anti-anti-sigma factor, putative); rsbW (Anti-sigma factor); CT1501 (ABC transporter, ATP-binding protein) -> Mixed, incl. Mtb iron assimilation by chelation, and Transporter complex
vpsC (vpsC protein); CT0326 (ABC transporter, ATP-binding protein); CT0327 (Conserved hypothetical protein); CT0972 (Anti-anti-sigma factor, putative); rsbW (Anti-sigma factor) -> Mixed, incl. STAS domain, and Suppression of apoptosis
CT0183 (ABC-type drug export system, membrane protein); CT0184 (ABC-type drug export system, ATP-binding protein); CT0186 (Hypothetical protein); CT0259 (ABC transporter, ATP-binding protein); CT1501 (ABC transporter, ATP-binding protein) -> Mtb iron assimilation by chelation, and Transporter complex
CT0148 (Oxidoreductase, short-chain dehydrogenase/reductase family); CT0609 (Sepiapterin reductase); hdhA (7-alpha-hydroxysteroid dehydrogenase); CT1143 (Oxidoreductase, short chain dehydrogenase/reductase family); CT1308 (Oxidoreductase, short-chain dehydrogenase/reductase family); CT1766 (3-oxoacyl-(acyl-carrier-protein) reductase, putative); CT2085 (Oxidoreductase, short-chain dehydrogenase/reductase family) -> KR domain
CT0104 (Multidrug resistance protein); emrA (Identified by similarity to EGAD:20365); CT0106 (Identified by match to protein family HMM PF00582); CT0107 (Outer membrane protein, putative); CT0109 (Hypothetical protein); CT0258 (Conserved hypothetical protein); CT0322 (Iron-sulfur cluster-binding protein); CT0376 (FusA/NodT family protein); CT0377 (Conserved hypothetical protein); macB (ABC transporter, ATP-binding protein); lolD1 (ABC transporter, ATP-binding protein); CT0550 (Hypothetical protein); CT0551 (ABC-type export system, membrane protein); CT0552 (ABC-type export system, ATP-binding subunit); CT0553 (ABC-type export system, membrane fusion protein); CT0554 (ABC-type export system, outer membrane channel protein); CT0953 (ABC transporter, ATP-binding protein); CT0980 (Identified by match to protein family HMM PF02374); aroF (Phospho-2-dehydro-3-deoxyheptonate aldolase); CT0982 (Conserved hypothetical protein); CT1091 (Membrane protein, putative); CT1092 (ABC transporter, ATP-binding protein); CT1094 (Hypothetical protein); CT1102 (Conserved hypothetical protein); CT1103 (Conserved hypothetical protein); CT1220 (Conserved hypothetical protein); CT1221 (Conserved hypothetical protein); CT1222 (Lipoprotein, putative); CT1223 (Hypothetical protein); CT1224 (Hypothetical protein); CT1225 (N-acetylmuramoyl-L-alanine amidase, putative); CT1226 (Hypothetical protein); CT1283 (Hypothetical protein); CT1284 (Hypothetical protein); CT1285 (Hypothetical protein); CT1286 (Multidrug resistance protein, FusA/NodT family); CT1287 (Multidrug resistance protein, AcrB/AcrD family); CT1288 (Multidrug resistance protein, AcrA/AcrE family); ogt (methylated-DNA--protein-cysteine methyltransferase); CT1290 (Hypothetical protein); CT1291 (Conserved hypothetical protein); CT1347 (Outer membrane efflux protein, putative); CT1348 (Membrane fusion efflux protein, putative); CT1349 (ABC transporter, ATP-binding protein); CT1350 (ABC transporter efflux protein); CT1351 (ABC transporter efflux protein); lolD2 (ABC transporter, ATP-binding protein); lolC (Lipoprotein releasing system); CT2044 (CBS domain protein); CT2045 (Hydroxyacylglutathione hydrolase, putative); CT2046 (Hypothetical protein); CT2047 (Identified by match to protein family HMM PF00873); CT2048 (Hypothetical protein); CT2049 (lipD protein, putative); CT2050 (Conserved hypothetical protein); CT2051 (Conserved hypothetical protein); CT2052 (Hypothetical protein) -> Mixed, incl. ABC3 transporter permease protein domain, and Efflux transmembrane transporter activity
CT0104 (Multidrug resistance protein); emrA (Identified by similarity to EGAD:20365); CT0106 (Identified by match to protein family HMM PF00582); CT0107 (Outer membrane protein, putative); CT0109 (Hypothetical protein); CT0258 (Conserved hypothetical protein); CT0322 (Iron-sulfur cluster-binding protein); CT0376 (FusA/NodT family protein); CT0377 (Conserved hypothetical protein); macB (ABC transporter, ATP-binding protein); lolD1 (ABC transporter, ATP-binding protein); CT0550 (Hypothetical protein); CT0551 (ABC-type export system, membrane protein); CT0552 (ABC-type export system, ATP-binding subunit); CT0553 (ABC-type export system, membrane fusion protein); CT0554 (ABC-type export system, outer membrane channel protein); CT0953 (ABC transporter, ATP-binding protein); CT1091 (Membrane protein, putative); CT1092 (ABC transporter, ATP-binding protein); CT1094 (Hypothetical protein); CT1102 (Conserved hypothetical protein); CT1103 (Conserved hypothetical protein); CT1220 (Conserved hypothetical protein); CT1221 (Conserved hypothetical protein); CT1222 (Lipoprotein, putative); CT1223 (Hypothetical protein); CT1224 (Hypothetical protein); CT1225 (N-acetylmuramoyl-L-alanine amidase, putative); CT1226 (Hypothetical protein); CT1283 (Hypothetical protein); CT1284 (Hypothetical protein); CT1285 (Hypothetical protein); CT1286 (Multidrug resistance protein, FusA/NodT family); CT1287 (Multidrug resistance protein, AcrB/AcrD family); CT1288 (Multidrug resistance protein, AcrA/AcrE family); ogt (methylated-DNA--protein-cysteine methyltransferase); CT1290 (Hypothetical protein); CT1291 (Conserved hypothetical protein); CT1347 (Outer membrane efflux protein, putative); CT1348 (Membrane fusion efflux protein, putative); CT1349 (ABC transporter, ATP-binding protein); CT1350 (ABC transporter efflux protein); CT1351 (ABC transporter efflux protein); lolD2 (ABC transporter, ATP-binding protein); lolC (Lipoprotein releasing system) -> Mixed, incl. ABC3 transporter permease protein domain, and Efflux transmembrane transporter activity
CT0104 (Multidrug resistance protein); emrA (Identified by similarity to EGAD:20365); CT0106 (Identified by match to protein family HMM PF00582); CT0107 (Outer membrane protein, putative); CT0109 (Hypothetical protein); CT0258 (Conserved hypothetical protein); CT0376 (FusA/NodT family protein); CT0377 (Conserved hypothetical protein); macB (ABC transporter, ATP-binding protein); lolD1 (ABC transporter, ATP-binding protein); CT0550 (Hypothetical protein); CT0551 (ABC-type export system, membrane protein); CT0552 (ABC-type export system, ATP-binding subunit); CT0553 (ABC-type export system, membrane fusion protein); CT0554 (ABC-type export system, outer membrane channel protein); CT0953 (ABC transporter, ATP-binding protein); CT1091 (Membrane protein, putative); CT1092 (ABC transporter, ATP-binding protein); CT1094 (Hypothetical protein); CT1102 (Conserved hypothetical protein); CT1103 (Conserved hypothetical protein); CT1220 (Conserved hypothetical protein); CT1221 (Conserved hypothetical protein); CT1222 (Lipoprotein, putative); CT1223 (Hypothetical protein); CT1224 (Hypothetical protein); CT1225 (N-acetylmuramoyl-L-alanine amidase, putative); CT1226 (Hypothetical protein); CT1347 (Outer membrane efflux protein, putative); CT1348 (Membrane fusion efflux protein, putative); CT1349 (ABC transporter, ATP-binding protein); CT1350 (ABC transporter efflux protein); CT1351 (ABC transporter efflux protein); lolD2 (ABC transporter, ATP-binding protein); lolC (Lipoprotein releasing system) -> Mixed, incl. ABC3 transporter permease protein domain, and MacB, ATP-binding domain
CT0104 (Multidrug resistance protein); emrA (Identified by similarity to EGAD:20365); CT0106 (Identified by match to protein family HMM PF00582); CT0107 (Outer membrane protein, putative); CT0109 (Hypothetical protein); CT0258 (Conserved hypothetical protein); CT0376 (FusA/NodT family protein); CT0377 (Conserved hypothetical protein); macB (ABC transporter, ATP-binding protein); lolD1 (ABC transporter, ATP-binding protein); CT0550 (Hypothetical protein); CT0551 (ABC-type export system, membrane protein); CT0552 (ABC-type export system, ATP-binding subunit); CT0553 (ABC-type export system, membrane fusion protein); CT0554 (ABC-type export system, outer membrane channel protein); CT1091 (Membrane protein, putative); CT1092 (ABC transporter, ATP-binding protein); CT1094 (Hypothetical protein); CT1102 (Conserved hypothetical protein); CT1103 (Conserved hypothetical protein); CT1347 (Outer membrane efflux protein, putative); CT1348 (Membrane fusion efflux protein, putative); CT1349 (ABC transporter, ATP-binding protein); CT1350 (ABC transporter efflux protein); CT1351 (ABC transporter efflux protein); lolD2 (ABC transporter, ATP-binding protein); lolC (Lipoprotein releasing system) -> Mixed, incl. MacB-like periplasmic core domain, and MacB, ATP-binding domain
CT0258 (Conserved hypothetical protein); CT0376 (FusA/NodT family protein); CT0377 (Conserved hypothetical protein); macB (ABC transporter, ATP-binding protein); lolD1 (ABC transporter, ATP-binding protein); CT0550 (Hypothetical protein); CT0551 (ABC-type export system, membrane protein); CT0552 (ABC-type export system, ATP-binding subunit); CT0553 (ABC-type export system, membrane fusion protein); CT0554 (ABC-type export system, outer membrane channel protein); CT1102 (Conserved hypothetical protein); CT1103 (Conserved hypothetical protein); CT1347 (Outer membrane efflux protein, putative); CT1348 (Membrane fusion efflux protein, putative); CT1349 (ABC transporter, ATP-binding protein); CT1350 (ABC transporter efflux protein); CT1351 (ABC transporter efflux protein); lolD2 (ABC transporter, ATP-binding protein); lolC (Lipoprotein releasing system) -> MacB-like periplasmic core domain, and MacB, ATP-binding domain
CT0258 (Conserved hypothetical protein); CT0376 (FusA/NodT family protein); CT0377 (Conserved hypothetical protein); macB (ABC transporter, ATP-binding protein); lolD1 (ABC transporter, ATP-binding protein); CT1102 (Conserved hypothetical protein); CT1103 (Conserved hypothetical protein); CT1347 (Outer membrane efflux protein, putative); CT1348 (Membrane fusion efflux protein, putative); CT1349 (ABC transporter, ATP-binding protein); CT1350 (ABC transporter efflux protein); CT1351 (ABC transporter efflux protein); lolD2 (ABC transporter, ATP-binding protein); lolC (Lipoprotein releasing system) -> FtsX-like permease family, and MacB, ATP-binding domain
CT0258 (Conserved hypothetical protein); lolD1 (ABC transporter, ATP-binding protein); CT1102 (Conserved hypothetical protein); CT1103 (Conserved hypothetical protein); CT1351 (ABC transporter efflux protein); lolD2 (ABC transporter, ATP-binding protein); lolC (Lipoprotein releasing system) -> FtsX-like permease family, and Lipoprotein transport
CT0376 (FusA/NodT family protein); CT0377 (Conserved hypothetical protein); macB (ABC transporter, ATP-binding protein); CT1347 (Outer membrane efflux protein, putative); CT1348 (Membrane fusion efflux protein, putative); CT1349 (ABC transporter, ATP-binding protein); CT1350 (ABC transporter efflux protein) -> Mixed, incl. Barrel-sandwich domain of CusB or HlyD membrane-fusion, and MacB, ATP-binding domain
CT0550 (Hypothetical protein); CT0551 (ABC-type export system, membrane protein); CT0552 (ABC-type export system, ATP-binding subunit); CT0553 (ABC-type export system, membrane fusion protein); CT0554 (ABC-type export system, outer membrane channel protein) -> Mixed, incl. Palmitate, and Membrane fusion protein, biotin-lipoyl like domain
CT0104 (Multidrug resistance protein); emrA (Identified by similarity to EGAD:20365); CT0106 (Identified by match to protein family HMM PF00582); CT0107 (Outer membrane protein, putative); CT0109 (Hypothetical protein) -> Mixed, incl. Sugar (and other) transporter, and Cyclolysin transport protein CyaE
CT0953 (ABC transporter, ATP-binding protein); CT1220 (Conserved hypothetical protein); CT1221 (Conserved hypothetical protein); CT1222 (Lipoprotein, putative); CT1223 (Hypothetical protein); CT1224 (Hypothetical protein); CT1225 (N-acetylmuramoyl-L-alanine amidase, putative) -> Mixed, incl. Aminoglycan catabolic process, and HlyD family secretion protein
CT1283 (Hypothetical protein); CT1284 (Hypothetical protein); CT1285 (Hypothetical protein); CT1286 (Multidrug resistance protein, FusA/NodT family); CT1287 (Multidrug resistance protein, AcrB/AcrD family); CT1288 (Multidrug resistance protein, AcrA/AcrE family) -> Mixed, incl. Efflux transmembrane transporter activity, and HlyD family secretion protein
CT0980 (Identified by match to protein family HMM PF02374); aroF (Phospho-2-dehydro-3-deoxyheptonate aldolase); CT0982 (Conserved hypothetical protein); CT2044 (CBS domain protein); CT2045 (Hydroxyacylglutathione hydrolase, putative); CT2046 (Hypothetical protein); CT2047 (Identified by match to protein family HMM PF00873); CT2048 (Hypothetical protein); CT2049 (lipD protein, putative); CT2050 (Conserved hypothetical protein); CT2051 (Conserved hypothetical protein); CT2052 (Hypothetical protein) -> Mostly uncharacterized, incl. DAHP synthetase I/KDSA, and Acriflavin resistance protein
CT2045 (Hydroxyacylglutathione hydrolase, putative); CT2046 (Hypothetical protein); CT2047 (Identified by match to protein family HMM PF00873); CT2048 (Hypothetical protein); CT2049 (lipD protein, putative); CT2050 (Conserved hypothetical protein) -> Mixed, incl. Acriflavin resistance protein, and Negative regulation of RNA metabolic process
CT0169 (Oxidoreductase, short-chain dehydrogenase/reductase family); CT0170 (Conserved hypothetical protein); CT0171 (Hypothetical protein); CT0172 (noeC protein); CT0174 (Hypothetical protein); CT0317 (Glycosyl transferase); CT0361 (Membrane protein, putative); CT0362 (Glycosyl transferase); CT0363 (Membrane protein, putative); CT0364 (PAP2 superfamily protein); CT0365 (Hypothetical protein); CT0425 (Hypothetical protein); CT0426 (Hypothetical protein); CT0427 (Hypothetical protein); CT0428 (Hypothetical protein); CT0429 (Conserved hypothetical protein); CT0430 (Type II secretion system protein); CT0431 (Hypothetical protein); CT0431.1 (Conserved hypothetical protein); CT0433 (ATPase, ParA family); CT0434 (Type II secretion system protein); tadB (tadB protein); CT0436 (TadC protein); CT0438 (Hypothetical protein); CT0439 (Hypothetical protein); CT0440 (Hypothetical protein); CT0441 (Hypothetical protein); CT0442 (Hypothetical protein); CT0446 (Transposase); CT0447 (Hypothetical protein); CT0448 (Hypothetical protein); CT0449 (Hypothetical protein); CT1598 (Hypothetical protein); CT1599 (Hypothetical protein); CT1600 (Hypothetical protein) -> Mixed, incl. Flp/Fap pilin component, and Glycosyltransferase family 87
